# Ribosome - Theileria parva
KEGG pathway tpv03010
Organism: Theileria parva (Eukaryotes > Protists > Alveolates > Apicomplexans)
Projected from a reference pathway through KEGG orthologs, so not all of it need apply to this organism.
Class: Genetic Information Processing > Translation

Genes
- TP02_0347: 40S ribosomal protein S9 [K02996]
- TP02_0867: hypothetical protein [K02954]
- TP01_0414: 40S ribosomal protein S15 [K02956]
- TP01_0716: hypothetical protein [K02959]
- TP05_0004 (3882293): ribosomal protein S19 [K02965]
- TP02_0780: 40S ribosomal protein S2 [K02981]
- TP04_0421: 40S ribosomal protein S3 [K02985]
- TP03_0697: 40S ribosomal protein S3A [K02984]
- TP04_0680: 40S ribosomal protein S4 [K02987]
- TP03_0860: 40S ribosomal protein S5 [K02989]
- TP02_0487: 40S ribosomal protein S6 [K02991]
- TP04_0844: 40S ribosomal protein S7 [K02993]
- TP02_0949: 40S ribosomal protein S8e [K02995]
- TP04_0309: 40S ribosomal protein S9 [K02997]
- TP04_0836: 40S ribosomal protein S10 [K02947]
- TP02_0298: 40S ribosomal protein S11 [K02949]
- TP03_0717: 40S ribosomal protein S12 [K02951]
- TP01_0502: 40S ribosomal protein S13 [K02953]
- TP04_0277: 40S ribosomal protein S14 [K02955]
- TP04_0050: 40S ribosomal protein S15 [K02958]
- TP02_0064: 40S ribosomal protein S15a [K02957]
- TP01_0200: 40S ribosomal protein S16 [K02960]
- TP03_0710: 40S ribosomal protein S17 [K02962]
- TP01_0351: 40S ribosomal protein S18 [K02964]
- TP03_0716: 40S ribosomal protein S19 [K02966]
- TP04_0162: 40S ribosomal protein S20 [K02969]
- TP04_0736: 40S ribosomal protein S21 [K02971]
- TP03_0745: 40S ribosomal protein S23 [K02973]
- TP04_0266: 40S ribosomal protein S24 [K02974]
- TP01_0653: 40S ribosomal protein S25 [K02975]
- TP01_0980: 40S ribosomal protein S26e [K02976]
- TP03_0052: 40S ribosomal protein S27 [K02978]
- TP04_0752: hypothetical protein [K02977]
- TP03_0428: 40S ribosomal protein S28e [K02979]
- TP02_0222: 40S ribosomal protein S29 [K02980]
- TP03_0566: 40S ribosomal protein S30 [K02983]
- TP04_0748: 40S ribosomal protein SA [K02998]
- TP01_1119: ribosomal protein L1 [K02863]
- TP04_0733: 60S ribosomal protein L3 [K02906]
- TP01_0892: hypothetical protein [K02926]
- TP02_0775: 60S ribosomal protein L7/L12 [K02935]
- TP01_0788: 60S ribosomal protein L11 [K02867]
- TP01_0369: 60S ribosomal protein L13 [K02871]
- TP01_0682: 60S ribosomal protein L17 [K02879]
- TP03_0011: 40S ribosomal protein L17 [K02879]
- TP03_0106: hypothetical protein [K02881]
- TP04_0324: 60S ribosomal protein L19 protein [K02884]
- TP02_0392: 60S ribosomal protein L20 [K02887]
- TP04_0847: hypothetical protein [K02888]
- TP01_1127: ribosomal protein L223 [K02892]
- TP02_0188: 60S ribosomal protein L24 [K02895]
- TP04_0215: hypothetical protein [K02902]
- TP02_0680: 60S ribosomal protein L28 [K02902]
- TP01_0393: hypothetical protein [K02916]
- TP05_0015 (3882270): ribosomal protein L36 [K02919]
- TP01_0560: 60S ribosomal protein L3 [K02925]
- TP02_0568: 60S ribosomal protein L4/L1 [K02930]
- TP02_0082: 60S ribosomal protein L5e [K02932]
- TP04_0493: 60S ribosomal protein L6e [K02934]
- TP03_0744: 60S ribosomal protein L7 [K02937]
- TP04_0032: 60S ribosomal protein L7 [K02937]
- TP02_0083: 60S ribosomal protein L7a [K02936]
- TP01_1051: 60S ribosomal protein L8 [K02938]
- TP01_0413: 60S ribosomal protein L6 [K02940]
- TP02_0093: 60S ribosomal protein L10 [K02866]
- TP04_0125: 60S ribosomal protein L1 [K02865]
- TP01_0352: 60S ribosomal protein L11a [K02868]
- TP04_0282: 60S ribosomal protein L12 [K02870]
- TP01_0199: 60S ribosomal protein L13e [K02873]
- TP04_0388: 60S ribosomal protein L13 [K02872]
- TP01_0675: 60S ribosomal protein L14 [K02875]
- TP03_0755: 60S ribosomal protein L15 [K02877]
- TP02_0720: 60S ribosomal protein L17 [K02880]
- TP02_0801: 60S ribosomal protein L18 [K02883]
- TP02_0803: 60S ribosomal protein L18 [K02882]
- TP03_0163: 60S ribosomal protein L19 [K02885]
- TP02_0089: 60S ribosomal protein L21e [K02889]
- TP04_0394: 60S ribosomal protein L22 [K02891]
- TP02_0323: 60S ribosomal protein L23 [K02894]
- TP03_0683: 60S ribosomal protein L23a [K02893]
- TP03_0050: 60S ribosomal protein L24 [K02896]
- TP03_0223: 60S ribosomal protein L24 [K02896]
- TP04_0771: 60S ribosomal protein L26 [K02898]
- TP02_0078: 60S ribosomal protein L27e [K02901]
- TP02_0317: 60S ribosomal protein L27a [K02900]
- TP03_0604: 60S ribosomal protein L28 [K02903]
- TP02_0080: 60S ribosomal protein L29e [K02905]
- TP02_0305: 60S ribosomal protein L30 [K02908]
- TP01_0924: 60S ribosomal protein L31 [K02910]
- TP04_0094: 60S ribosomal protein L32 [K02912]
- TP03_0488: 60S ribosomal protein L34a [K02915]
- TP01_0964: 60S ribosomal protein L35 [K02918]
- TP03_0603: 60S ribosomal protein L35a [K02917]
- TP04_0238: 60S ribosomal protein L36 [K02920]
- TP02_0235: 60S ribosomal protein L37 [K02922]
- TP03_0371: 60S ribosomal protein L37a [K02921]
- TP01_0293: 60S ribosomal protein L38 [K02923]
- TP02_0283: 60S ribosomal protein L39 [K02924]
- TP01_1070: ubiquitin/ribosomal fusion protein [K02927]
- TP04_0481: 60S ribosomal protein L44 [K02929]
- TP01_0294: 60S acidic ribosomal protein, P0 [K02941]
- TP04_0711: 60S acidic ribosomal protein P1 [K02942]
- TP02_0370: 60S acidic ribosomal protein P2 [K02943]
